Molybdopterin biosynthesis in Alkalihalophilus marmarensis DSM 21297

Class: Cofactor biosynthesis. Proteins placed by automatic annotation (unreviewed entries).

Member: molybdopterin molybdotransferase (EC 2.10.1.1). Genes: A33I_15395 (U6SM22)
  adenylyl-molybdopterin + molybdate = Mo-molybdopterin + AMP + H(+) [RHEA:35047]
Member: cyclic pyranopterin monophosphate synthase (EC 4.6.1.17). Genes: moaC (A33I_15405, U6SP13)
  (8S)-3',8-cyclo-7,8-dihydroguanosine 5'-triphosphate = cyclic pyranopterin phosphate + diphosphate [RHEA:49580]
Other members. Genes: A33I_15400 (U6SLQ1), A33I_15380 (U6SP09)
